L-valine biosynthesis in Flavobacterium limicola

Class: Amino-acid biosynthesis. Proteins placed by automatic annotation (unreviewed entries).

Sub-pathway: L-valine from pyruvate
Step 1 of 4: acetolactate synthase (EC 2.2.1.6). Genes: BC952_2023 (A0A495S2V5), BC952_2024 (A0A495S4B1)
  2 pyruvate + H(+) = (2S)-2-acetolactate + CO2 [RHEA:25249]
Step 3 of 4: dihydroxy-acid dehydratase (EC 4.2.1.9). Genes: ilvD (BC952_2025, A0A495S2Z2)
  (2R,3R)-2,3-dihydroxy-3-methylpentanoate = (S)-3-methyl-2-oxopentanoate + H2O [RHEA:27694]
  (2R)-2,3-dihydroxy-3-methylbutanoate = 3-methyl-2-oxobutanoate + H2O [RHEA:24809]

Not placed at a step:
Other members. Genes: BC952_2022 (A0A495S2W6)
